# RNA biosynthesis > organelle machineries > RNA polymerase activities > plastid-encoded RNA polymerase (PEP) complex > essentiell co-factors

Organism: Arabidopsis thaliana
Source: MapMan bin assignment (Mercator4 X4, Ensembl Plants 39)

RNA biosynthesis > organelle machineries > RNA polymerase activities > plastid-encoded RNA polymerase (PEP) complex > essentiell co-factors > PAP3/TAC10 component (1):
- PDE312 (Nucleic acid-binding, OB-fold-like protein)

RNA biosynthesis > organelle machineries > RNA polymerase activities > plastid-encoded RNA polymerase (PEP) complex > essentiell co-factors > PAP4/FSD3 component (1):
- FSD3 (Fe superoxide dismutase 3)

RNA biosynthesis > organelle machineries > RNA polymerase activities > plastid-encoded RNA polymerase (PEP) complex > essentiell co-factors > PAP5/TAC12 component (1):
- PTAC12 (plastid transcriptionally active 12)

RNA biosynthesis > organelle machineries > RNA polymerase activities > plastid-encoded RNA polymerase (PEP) complex > essentiell co-factors > PAP7/TAC14 component (1):
- PTAC14 (plastid transcriptionally active 14)

RNA biosynthesis > organelle machineries > RNA polymerase activities > plastid-encoded RNA polymerase (PEP) complex > essentiell co-factors > PAP8/TAC6 component (1):
PTAC6

RNA biosynthesis > organelle machineries > RNA polymerase activities > plastid-encoded RNA polymerase (PEP) complex > essentiell co-factors > PAP9/FSD2 component (1):
FSD2

RNA biosynthesis > organelle machineries > RNA polymerase activities > plastid-encoded RNA polymerase (PEP) complex > essentiell co-factors > PAP11/MURE component (1):
MURE

Identifier: 15.9.1.2.2
Parent bin: RNA biosynthesis > organelle machineries > RNA polymerase activities > plastid-encoded RNA polymerase (PEP) complex
Child terms with annotated genes: RNA biosynthesis > organelle machineries > RNA polymerase activities > plastid-encoded RNA polymerase (PEP) complex > essentiell co-factors > PAP3/TAC10 component (1); RNA biosynthesis > organelle machineries > RNA polymerase activities > plastid-encoded RNA polymerase (PEP) complex > essentiell co-factors > PAP4/FSD3 component (1); RNA biosynthesis > organelle machineries > RNA polymerase activities > plastid-encoded RNA polymerase (PEP) complex > essentiell co-factors > PAP5/TAC12 component (1); RNA biosynthesis > organelle machineries > RNA polymerase activities > plastid-encoded RNA polymerase (PEP) complex > essentiell co-factors > PAP7/TAC14 component (1); RNA biosynthesis > organelle machineries > RNA polymerase activities > plastid-encoded RNA polymerase (PEP) complex > essentiell co-factors > PAP8/TAC6 component (1); RNA biosynthesis > organelle machineries > RNA polymerase activities > plastid-encoded RNA polymerase (PEP) complex > essentiell co-factors > PAP9/FSD2 component (1); RNA biosynthesis > organelle machineries > RNA polymerase activities > plastid-encoded RNA polymerase (PEP) complex > essentiell co-factors > PAP11/MURE component (1)
